D-alanine biosynthesis in Nitrospirillum amazonense

Class: Amino-acid biosynthesis. Proteins placed by automatic annotation (unreviewed entries).

Sub-pathway: D-alanine from L-alanine
Step 1 of 1: alanine racemase (EC 5.1.1.1). Genes: FBZ88_101207 (A0A560GD42), FBZ90_101503 (A0A560HI80)
  L-alanine = D-alanine [RHEA:20249]
